A KEGG organism pathway
Organism: Mycolicibacterium neoaurum NRRL B-3805 (Prokaryotes > Bacteria > Actinomycetota > Mycolicibacterium)
Derived from the reference map by orthology, which does not show that the pathway is active here.

[Reactions]
* Homogentisate => 4-Maleylacetoacetate. Homogentisate + Oxygen <=> 4-Maleylacetoacetate (R02519, EC 1.13.11.5). Catalysed by homogentisate 1,2-dioxygenase: MyAD_09370.
* Acrylonitrile => Acrylamide. Acrylamide <=> Acrylonitrile + H2O (R05379, EC 4.2.1.84). Catalysed by nitrile hydratase subunit alpha: MyAD_04360; nitrile hydratase subunit beta: MyAD_04355.
* Acrylamide => Acrylic acid. Acrylic acid + Ammonia <=> Acrylamide + H2O (R05551, EC 3.5.1.4). Catalysed by amidase: amiE (MyAD_03505), MyAD_08935, MyAD_11010, MyAD_18355, MyAD_18495.
* 2-Hydroxy-6-oxoocta-2,4,7-trienoate => Acrylic acid + 2-Hydroxy-2,4-pentadienoate. 2-Hydroxy-6-oxoocta-2,4,7-trienoate + H2O <=> 2-Hydroxy-2,4-pentadienoate + Acrylic acid (R05362, EC 3.7.1.9). Catalysed by 2-hydroxymuconate-semialdehyde hydrolase: MyAD_16575, MyAD_16635.
* Phenylacetonitrile => 2-Phenylacetamide. Phenylacetonitrile + H2O <=> 2-Phenylacetamide (R07854, EC 4.2.1.84). Catalysed by nitrile hydratase subunit alpha: MyAD_04360; nitrile hydratase subunit beta: MyAD_04355.
* 2-Phenylacetamide => Phenylacetic acid. 2-Phenylacetamide + H2O <=> Phenylacetic acid + Ammonia (R02540, EC 3.5.1.4). Catalysed by amidase: amiE, MyAD_08935, MyAD_11010, MyAD_18355, MyAD_18495.

[Compounds on the reference map, across all species]
Fumarate; Acetoacetate; (S)-Lactate; Acrylic acid; Homogentisate; 2-Hydroxy-2,4-pentadienoate; Phenylacetaldehyde; Lactoyl-CoA; Propenoyl-CoA; 4-Maleylacetoacetate; 4-Fumarylacetoacetate; Acrylamide; Acrylonitrile; 2-Phenylacetamide; 3-Hydroxyphenylacetate; 2-Hydroxyphenylacetate; Styrene; Styrene-cis-2,3-dihydrodiol; 3-Vinylcatechol; Phenylacetic acid; 2-Hydroxy-6-oxoocta-2,4,7-trienoate; Phenylacetonitrile; (Z)-Phenylacetaldehyde oxime; (S)-2-Phenyloxirane

This pathway is Styrene degradation - Mycolicibacterium neoaurum NRRL B-3805.
KEGG pathway myn00643
Class: Metabolism > Xenobiotics biodegradation and metabolism

[Related pathways]
* Citrate cycle (TCA cycle); Phenylalanine metabolism; Benzoate degradation; Pyruvate metabolism; Propanoate metabolism
